# Non-homologous end-joining - Paraburkholderia largidicola
KEGG pathway plad03450
Organism: Paraburkholderia largidicola (Prokaryotes > Bacteria > Betaproteobacteria > Paraburkholderia)
Genes are placed on KEGG's reference pathway by orthology. The organism may not use every step.
Only part of this genome's gene assignments is listed here.
Class: Genetic Information Processing > Replication and repair

Genes
- ligD (PPGU16_16150): bifunctional non-homologous end joining protein LigD [K01971; EC 6.5.1.1]
